One subsystem of AGORA2 Lascolabacillus massiliensis DSM 100190, a genome-scale metabolic model of Lascolabacillus massiliensis DSM 100190, version 2.01: 5 reactions and 9 genes.
Reactions are grouped by the subsystem they have in other AGORA2 strains.

1. UTP-Glucose-1-Phosphate Uridylyltransferase, EC 2.7.7.9
   D-Glucose 1-phosphate + H+ + UTP ⇌ Diphosphate + UDPglucose  (cytoplasm)
   MetaNetX MNXR69105

2. UDPglucose 4-Epimerase, EC 5.1.3.2
   UDPglucose ⇌ UDP-D-galactose(2-)  (cytoplasm)
   Genes: BN1354_RS03200 or BN1354_RS06570 or BN1354_RS06735
   KEGG R00291; MetaNetX MNXR105057

3. b-galactosidase, EC 3.2.1.23
   H2O + Lactose → D-Galactose + D-glucose  (cytoplasm)
   Genes: BN1354_RS02485 or BN1354_RS02165 or BN1354_RS10425 or BN1354_RS09820
   MetaNetX MNXR93705

4. Galactokinase, EC 2.7.1.6
   ATP + D-Galactose → ADP + D-galactopyranose 1-phosphate + H+  (cytoplasm)
   Genes: BN1354_RS03860
   MetaNetX MNXR32659

5. Tagatose-bisphosphate aldolase, EC 4.1.2.40
   D-Tagatose 1,6-biphosphate ⇌ Dihydroxyacetone phosphate + Glyceraldehyde 3-phosphate  (cytoplasm)
   Genes: BN1354_RS02315
   MetaNetX MNXR51075

Subsystem: Galactose metabolism